A KEGG organism pathway
Organism: Dipodomys spectabilis (banner-tailed kangaroo rat) (Eukaryotes > Animals > Mammals > Rodents)
Genes are placed on KEGG's reference pathway by orthology. The organism may not use every step.

Interactions and regulation (reference wiring, genes placed by orthology):
- Key: -> activation, -| inhibition, => induced expression, =| repressed expression, --- binding, -+- dissociation, ..> indirect effect, -/- lost interaction, ... state change.
- Triiodothyronine -> the complex of Itgb3 + Itgav
- the complex of Itgb3 + Itgav -> Plcb3 group (Plcb3, Plcb2, Plcb1, Plcb4, Plcd1, Plcd3, Plcd4, Plce1, Plcg1, Plcz1, 122101855 [PLCZ]); Hras/Kras/Nras (indirect effect)
- Hras/Kras/Nras -> Raf1
- Raf1 -> Map2k1/Map2k2 (phosphorylation)
- Map2k1/Map2k2 -> Mapk1/Mapk3 (phosphorylation)
- Mapk1/Mapk3 -> Stat1; Tp53; Esr1; Thrb (phosphorylation)
- Mapk1/Mapk3 -> Atp1a3 group (Atp1a3, Atp1a4, Atp1a1, Atp1b3, Atp1b4, Atp1b2, Atp1b1, Fxyd2, 122109693 [ATP1A], 122098267 [ATP1B])
- Plcb3 group -> D-myo-Inositol 1,4,5-trisphosphate; Diacylglycerol
- Diacylglycerol -> Prkca/Prkcb/Prkcg
- Prkca/Prkcb/Prkcg -> Mapk1/Mapk3 (indirect effect)
- Prkca/Prkcb/Prkcg -> Slc9a1 (phosphorylation)
- 3',5'-Cyclic AMP -> Prkacb/Prkaca
- Prkacb/Prkaca -> Map2k1/Map2k2
- the complex of Ncor1 + Sin3a + Hdac1/Hdac2/Hdac3 --- the complex of Thra/Thrb + Rxra/Rxrb/Rxrg
- Triiodothyronine --- Thra/Thrb
- Thyroxine -> the complex of Itgb3 + Itgav
- Calcium cation -> Prkca/Prkcb/Prkcg
- the complex of Kat2a group (Kat2a, Kat2b, 122095234 [PCAF], 122102662 [PCAF], 122121915 [PCAF]) + Ncoa1/Ncoa2/Ncoa3 + Ep300/Crebbp --- the complex of Thra/Thrb + Rxra/Rxrb/Rxrg
- the complex of Med4 group (Med4, Med12l, Med12, Med13l, Med13, Med14, Med16, Med17, Med24, Med27, Med30) + Med1 + Med4 group --- the complex of Thra/Thrb + Rxra/Rxrb/Rxrg
- Triiodothyronine -> the complex of Itgb3 + Itgav
- the complex of Itgb3 + Itgav -> Src
- Src -> Pik3cb group (Pik3cb, Pik3ca, Pik3cd, Pik3r2, Pik3r1, 122123339 [PIK3CA_B_D], 122108047 [PIK3R1_2_3]) (phosphorylation)
- Pik3cb group -> Atp1a3 group (indirect effect)
- Pik3cb group -> Phosphatidylinositol-3,4,5-trisphosphate
- Pik3cb group -> Thra
- Pik3cb group => Rcan2; Hif1a (indirect effect)
- Phosphatidylinositol-3,4,5-trisphosphate -> Akt2/Akt1/Akt3
- Akt2/Akt1/Akt3 -> Mdm2; Tbc1d4; Pfkfb2 (phosphorylation)
- Akt2/Akt1/Akt3 -| Gsk3b; Tsc2; Bad; Foxo1; Casp9 (phosphorylation)
- Tsc2 -| Rheb
- Rheb -> Mtor
- Gsk3b -| Ctnnb1 (phosphorylation)
- Mdm2 -| Tp53
- Hif1a => Slc2a1; Pfkl/Pfkm/Pfkp
- Thrb => Ccnd1; Gata4; Rcan1; Hif1a; Myc; 122113382 [MYH6_7]/122113387 [MYH6_7]; Atp2a1/Atp2a2/Atp2a3; Pln; Wnt4; Ctnnb1
- Triiodothyronine --- Thrb; Thra
- Thrb -> Pik3cb group
- Pdpk1 -> Akt2/Akt1/Akt3
- Thra => 122113382 [MYH6_7]/122113387 [MYH6_7]; Atp2a1/Atp2a2/Atp2a3; Pln; Wnt4; Ctnnb1; Notch1 group (Notch1, Notch2, Notch3, Notch4); Bmp4
- Thyroxine --- Thra
- Thra -> Actg1/Actb

Genes:
- Wnt4 (122115226): protein Wnt-4 [K00408]
- Pfkl (122101296): ATP-dependent 6-phosphofructokinase, liver type [K00850; EC 2.7.1.11]
- Pfkm (122106161): ATP-dependent 6-phosphofructokinase, muscle type isoform X1 [K00850; EC 2.7.1.11]
- Pfkp (122113003): ATP-dependent 6-phosphofructokinase, platelet type [K00850; EC 2.7.1.11]
- Pik3cb (122095294): phosphatidylinositol 4,5-bisphosphate 3-kinase catalytic subunit beta isoform [K00922; EC 2.7.1.153]
- Pik3ca (122107232): phosphatidylinositol 4,5-bisphosphate 3-kinase catalytic subunit alpha isoform [K00922; EC 2.7.1.153]
- Pik3cd (122121501): phosphatidylinositol 4,5-bisphosphate 3-kinase catalytic subunit delta isoform isoform X1 [K00922; EC 2.7.1.153]
- 122123339: phosphatidylinositol 4,5-bisphosphate 3-kinase catalytic subunit delta isoform-like [K00922; EC 2.7.1.153]
- Plcg1 (122120202): 1-phosphatidylinositol 4,5-bisphosphate phosphodiesterase gamma-1 [K01116; EC 3.1.4.11]
- Fxyd2 (122110287): sodium/potassium-transporting ATPase subunit gamma isoform X1 [K01538]
- Atp1a3 (122097361): sodium/potassium-transporting ATPase subunit alpha-3 [K01539; EC 7.2.2.13]
- Atp1a4 (122109204): sodium/potassium-transporting ATPase subunit alpha-4 [K01539; EC 7.2.2.13]
- 122109693: sodium/potassium-transporting ATPase subunit alpha-2 isoform X1 [K01539; EC 7.2.2.13]
- Atp1a1 (122118322): sodium/potassium-transporting ATPase subunit alpha-1 isoform X1 [K01539; EC 7.2.2.13]
- Atp1b3 (122095270): sodium/potassium-transporting ATPase subunit beta-3 [K01540]
- Atp1b4 (122095401): protein ATP1B4 isoform X1 [K01540]
- 122098267: sodium/potassium-transporting ATPase subunit beta-3-like [K01540]
- Atp1b2 (122100434): sodium/potassium-transporting ATPase subunit beta-2 [K01540]
- Atp1b1 (122103692): sodium/potassium-transporting ATPase subunit beta-1 [K01540]
- Dio1 (122099113): type I iodothyronine deiodinase [K01562; EC 1.21.99.4]
- Ctnnb1 (122124883): catenin beta-1 [K02105]
- Bad (122105036): bcl2-associated agonist of cell death isoform X1 [K02158]
- Notch1 (122108915): Notch 1 [K02599]
- Pik3r2 (122100872): LOW QUALITY PROTEIN: phosphatidylinositol 3-kinase regulatory subunit beta [K02649]
- 122108047: phosphoinositide-3-kinase regulatory subunit alpha/beta/delta [K02649]
- Pik3r1 (122117343): phosphatidylinositol 3-kinase regulatory subunit alpha isoform X1 [K02649]
- Prkca (122128350): protein kinase C alpha type [K02677; EC 2.7.11.13]
- Hras (122095011): GTPase HRas isoform X1 [K02833]
- Gsk3b (122096813): glycogen synthase kinase-3 beta [K03083; EC 2.7.11.26]
- Prkacb (122104508): cAMP-dependent protein kinase catalytic subunit beta isoform X1 [K04345; EC 2.7.11.11]
- Prkaca (122119798): cAMP-dependent protein kinase catalytic subunit alpha isoform X1 [K04345; EC 2.7.11.11]
- Raf1 (122107826): RAF proto-oncogene serine/threonine-protein kinase isoform X1 [K04366; EC 2.7.11.1]
- Map2k1 (122114391): dual specificity mitogen-activated protein kinase kinase 1 isoform X1 [K04368; EC 2.7.12.2]
- Map2k2 (122099331): dual specificity mitogen-activated protein kinase kinase 2 [K04369; EC 2.7.12.2]
- Mapk1 (122095844): mitogen-activated protein kinase 1 [K04371; EC 2.7.11.24]
- Mapk3 (122096287): mitogen-activated protein kinase 3 [K04371; EC 2.7.11.24]
- Myc (122102408): myc proto-oncogene protein [K04377]
- Casp9 (122099125): caspase-9 [K04399; EC 3.4.22.62]
- Tp53 (122100440): cellular tumor antigen p53 [K04451]
- Akt2 (122097416): RAC-beta serine/threonine-protein kinase [K04456; EC 2.7.11.1]
- Akt1 (122101263): RAC-alpha serine/threonine-protein kinase [K04456; EC 2.7.11.1]
- Akt3 (122126696): RAC-gamma serine/threonine-protein kinase isoform X1 [K04456; EC 2.7.11.1]
- Ep300 (122123534): histone acetyltransferase p300 [K04498; EC 2.3.1.48]
- Crebbp (122123684): CREB-binding protein isoform X1 [K04498; EC 2.3.1.48]
- Ccnd1 (122099882): G1/S-specific cyclin-D1 [K04503]
- Ncor1 (122101531): nuclear receptor corepressor 1 isoform X1 [K04650]
- Bmp4 (122110043): bone morphogenetic protein 4 isoform X1 [K04662]
- Thra (122103223): thyroid hormone receptor alpha [K05547]
- Actg1 (122099409): actin, cytoplasmic 2 [K05692]
- Actb (122113601): actin, cytoplasmic 1 [K05692]
- Src (122120491): proto-oncogene tyrosine-protein kinase Src [K05704; EC 2.7.10.2]
- Slc9a1 (122115294): sodium/hydrogen exchanger 1 [K05742]
- Pln (122107938): cardiac phospholamban [K05852]
- Atp2a1 (122096216): sarcoplasmic/endoplasmic reticulum calcium ATPase 1 isoform X1 [K05853; EC 7.2.2.10]
- Atp2a2 (122098533): sarcoplasmic/endoplasmic reticulum calcium ATPase 2 [K05853; EC 7.2.2.10]
- Atp2a3 (122124839): sarcoplasmic/endoplasmic reticulum calcium ATPase 3 isoform X1 [K05853; EC 7.2.2.10]
- Plcd1 (122096748): 1-phosphatidylinositol 4,5-bisphosphate phosphodiesterase delta-1 isoform X1 [K05857; EC 3.1.4.11]
- Plcd3 (122100818): 1-phosphatidylinositol 4,5-bisphosphate phosphodiesterase delta-3 [K05857; EC 3.1.4.11]
- Plcd4 (122107461): 1-phosphatidylinositol 4,5-bisphosphate phosphodiesterase delta-4 [K05857; EC 3.1.4.11]
- Plcb3 (122105124): 1-phosphatidylinositol 4,5-bisphosphate phosphodiesterase beta-3 [K05858; EC 3.1.4.11]
- Plcb2 (122114401): 1-phosphatidylinositol 4,5-bisphosphate phosphodiesterase beta-2 isoform X1 [K05858; EC 3.1.4.11]
- Plcb1 (122120299): 1-phosphatidylinositol 4,5-bisphosphate phosphodiesterase beta-1 isoform X1 [K05858; EC 3.1.4.11]
- Plcb4 (122120360): 1-phosphatidylinositol 4,5-bisphosphate phosphodiesterase beta-4 [K05858; EC 3.1.4.11]
- Plce1 (122115929): 1-phosphatidylinositol 4,5-bisphosphate phosphodiesterase epsilon-1 isoform X1 [K05860; EC 3.1.4.11]
- 122101855: LOW QUALITY PROTEIN: 1-phosphatidylinositol 4,5-bisphosphate phosphodiesterase zeta-1-like [K05861; EC 3.1.4.11]
- Plcz1 (122102598): 1-phosphatidylinositol 4,5-bisphosphate phosphodiesterase zeta-1 [K05861; EC 3.1.4.11]
- 122095234: LOW QUALITY PROTEIN: histone acetyltransferase KAT2B-like [K06062; EC 2.3.1.48]
- 122102662: LOW QUALITY PROTEIN: histone acetyltransferase KAT2B-like [K06062; EC 2.3.1.48]
- Kat2a (122103403): histone acetyltransferase KAT2A isoform X1 [K06062; EC 2.3.1.48]
- Kat2b (122107976): histone acetyltransferase KAT2B [K06062; EC 2.3.1.48]
- 122121915: LOW QUALITY PROTEIN: histone acetyltransferase KAT2B-like [K06062; EC 2.3.1.48]
- Hdac1 (122109561): histone deacetylase 1 [K06067; EC 3.5.1.98]
- Hdac2 (122121563): histone deacetylase 2 [K06067; EC 3.5.1.98]
- Pdpk1 (122123899): 3-phosphoinositide-dependent protein kinase 1 isoform X1 [K06276; EC 2.7.11.1]
- Itgav (122114967): integrin alpha-V [K06487]
- Itgb3 (122103395): integrin beta-3 [K06493]
- Mdm2 (122124078): E3 ubiquitin-protein ligase Mdm2 isoform X1 [K06643; EC 2.3.2.27]
- Foxo1 (122112570): forkhead box protein O1 [K07201]
- Mtor (122121508): serine/threonine-protein kinase mTOR [K07203; EC 2.7.11.1]
- Tsc2 (122123834): tuberin isoform X1 [K07207]
- Rheb (122105955): GTP-binding protein Rheb [K07208]
- Slc2a1 (122106804): solute carrier family 2, facilitated glucose transporter member 1 [K07299]
- Dio3 (122122626): thyroxine 5-deiodinase [K07754; EC 1.21.99.3]
- Kras (122098841): GTPase KRas isoform X1 [K07827]
- Nras (122118367): GTPase NRas [K07828]
- Slc16a10 (122097532): monocarboxylate transporter 10 isoform X1 [K08187]
- Slc16a2 (122098258): monocarboxylate transporter 8 [K08231]
- Hif1a (122110019): hypoxia-inducible factor 1-alpha isoform X1 [K08268]
- Thrb (122108024): thyroid hormone receptor beta isoform X1 [K08362]
- Rxra (122108988): retinoic acid receptor RXR-alpha [K08524]
- Rxrb (122111094): retinoic acid receptor RXR-beta isoform X1 [K08525]
- Rxrg (122106072): retinoic acid receptor RXR-gamma [K08526]
- Esr1 (122100252): estrogen receptor isoform X1 [K08550]
- 122102018: solute carrier organic anion transporter family member 1C1-like isoform X1 [K08747]
- Ncoa1 (122122499): nuclear receptor coactivator 1 isoform X1 [K09101; EC 2.3.1.48]
- Gata4 (122125264): transcription factor GATA-4 isoform X1 [K09183]
- Stat1 (122115055): signal transducer and activator of transcription 1-alpha/beta [K11220]
- Ncoa2 (122095516): nuclear receptor coactivator 2 isoform X1 [K11255]
- Ncoa3 (122127885): nuclear receptor coactivator 3 isoform X1 [K11256; EC 2.3.1.48]
- Hdac3 (122118211): histone deacetylase 3 [K11404; EC 3.5.1.98]
- Sin3a (122098426): paired amphipathic helix protein Sin3a [K11644]
- Med17 (122112452): mediator of RNA polymerase II transcription subunit 17 [K15133]
- Med30 (122102435): mediator of RNA polymerase II transcription subunit 30 [K15143]
- Med1 (122100642): mediator of RNA polymerase II transcription subunit 1 [K15144]
- Med4 (122112853): mediator of RNA polymerase II transcription subunit 4 [K15146]
- Med14 (122110901): mediator of RNA polymerase II transcription subunit 14 [K15156]
- Med16 (122122867): mediator of RNA polymerase II transcription subunit 16 [K15159]
- Med12l (122095185): mediator of RNA polymerase II transcription subunit 12 [K15162]
- Med12 (122120603): mediator of RNA polymerase II transcription subunit 12 [K15162]
- Med13l (122098999): mediator of RNA polymerase II transcription subunit 13 [K15164]
- Med13 (122119591): mediator of RNA polymerase II transcription subunit 13 [K15164]
- Med24 (122103221): mediator of RNA polymerase II transcription subunit 24 [K15167]
- Med27 (122109074): mediator of RNA polymerase II transcription subunit 27 [K15170]
- 122113382: myosin-6 [K17751]
- 122113387: myosin-7 [K17751]
- Rcan1 (122114274): calcipressin-1 isoform X1 [K17901]
- Tbc1d4 (122112565): TBC1 domain family member 4 [K17902]
- Rcan2 (122101561): calcipressin-2 [K17903]
- Dio2 (122118891): type II iodothyronine deiodinase isoform X1 [K17904; EC 1.21.99.4]
- Pfkfb2 (122109200): 6-phosphofructo-2-kinase/fructose-2, 6-bisphosphatase 2 isoform X1 [K19029; EC 2.7.1.105, 3.1.3.46]
- Prkcb (122116145): protein kinase C beta type isoform X1 [K19662; EC 2.7.11.13]
- Prkcg (122110671): protein kinase C gamma type isoform X1 [K19663; EC 2.7.11.13]
- Notch2 (122104346): Notch 2 [K20994]
- Notch3 (122100279): Notch 3 [K20995]
- Notch4 (122111451): Notch 4 [K20996]

Name of this pathway: Thyroid hormone signaling pathway - Dipodomys spectabilis (banner-tailed kangaroo rat)
KEGG pathway dsp04919
Class: Organismal Systems > Endocrine system

The thyroid hormones (THs) are important regulators of growth, development and metabolism. The action of TH is mainly mediated by T3 (3,5,3'-triiodo-L-thyronine). Thyroid hormones, L-thyroxine (T4) and T3 enter the cell through transporter proteins. Although the major form of TH in the blood is T4, it is converted to the more active hormone T3 within cells. T3 binds to nuclear thyroid hormone receptors (TRs), which functions as a ligand-dependent transcription factor and controls the expression of target genes (genomic action). Nongenomic mechanisms of action is initiated at the integrin receptor. The plasma membrane alpha(v)beta(3)-integrin has distinct binding sites for T3 and T4. One binding site binds only T3 and activates the phosphatidylinositol 3-kinase (PI3K) pathway. The other binding site binds both T3 and T4 and activates the ERK1/2 MAP kinase pathway.
